FMN biosynthesis in Luteitalea pratensis

Class: Cofactor biosynthesis. Proteins placed by automatic annotation (unreviewed entries).

Sub-pathway: FMN from riboflavin (ATP route)
Step 1 of 1: riboflavin kinase (EC 2.7.1.26); FAD synthase (EC 2.7.7.2). Genes: ribF (LuPra_04378, A0A143PRV3)
  riboflavin + ATP = FMN + ADP + H(+) [RHEA:14357]
  FMN + ATP + H(+) = FAD + diphosphate [RHEA:17237]
